Organism: Runella slithyformis DSM 19594. Proteins placed by automatic annotation (unreviewed entries).

Sub-pathway: L-glutamate 5-semialdehyde from L-glutamate
Step 2 of 2: glutamate-5-semialdehyde dehydrogenase (EC 1.2.1.41). Genes: proA (Runsl_0913, A0A7U3ZHM9)
  L-glutamate 5-semialdehyde + phosphate + NADP(+) = L-glutamyl 5-phosphate + NADPH + H(+) [RHEA:19541]

Sub-pathway: L-proline from L-glutamate 5-semialdehyde
Step 1 of 1: pyrroline-5-carboxylate reductase (EC 1.5.1.2). Genes: proC (Runsl_0922, A0A7U3ZHJ8)
  L-proline + NAD(+) = (S)-1-pyrroline-5-carboxylate + NADH + 2 H(+) [RHEA:14105]
  L-proline + NADP(+) = (S)-1-pyrroline-5-carboxylate + NADPH + 2 H(+) [RHEA:14109]

Not placed at a step:
Other members. Genes: Runsl_0659 (A0A7U3ZH28)

Pathway: L-proline biosynthesis (amino-acid biosynthesis) in Runella slithyformis DSM 19594.
